A KEGG organism pathway
Organism: Poecilia latipinna (sailfin molly) (Eukaryotes > Animals > Fishes > other Teleostei)
Derived from the reference map by orthology, which does not show that the pathway is active here.

Interactions and regulation (reference wiring, genes placed by orthology):
  atm activates chek2 and tp53 by phosphorylation.
  chek2 activates tp53 by phosphorylation.
  tp53 activates mdm2.
  tp53 induces expression of cdkn1d/cdkn1a/106937458 [CDKN1A], rprml/rprm, gadd45b group (gadd45b, gadd45ga, gadd45aa, gadd45ab, 106939814 [GADD45], 106939815 [GADD45], 106947780 [GADD45]), gtse1, fas, pidd1, tnfrsfa/106936137 [TNFRSF10A_B], 106953891 [BAX]/106960487 [BAX]/106962490 [BAX], tp53i3/ei24, 106947072 [SHISA5], perp, zmat3, siah1, 106936141 [IGFBP3]/106948623 [IGFBP3], serpine1, adgrb1a, cd82/106935580 [KAI1]/106949318 [KAI1], thbs1b/106960034 [THBS1], ddb2, rrm2b/rrm2, sesn1/sesn4/sesn2, ptenb/106947673 [PTEN], tsc2, steap3, mdm2, cop1, rchy1, ccng1/ccng2/106953050 [CCNG2], ppm1d/106949058 [PPM1D], tp73, siva1, aifm2 and znf385a/106954434 [ZNF385A].
  cdkn1d/cdkn1a/106937458 [CDKN1A] inhibits the complex of cdk4/cdk21/cdk6 + ccnd1 group (ccnd1, ccndx, ccnd2a, ccnd3, 106956175 [CCND2], 106965248 [CCND2]) and the complex of cdk2 + ccne1/ccne2.
  gadd45b group inhibits the complex of cdk1 + ccnb1/ccnb2/ccnp.
  tnfrsfa/106936137 [TNFRSF10A_B] acts indirectly on casp8/casp10.
  casp8/casp10 activates casp3a/106934607 [CASP3].
  siva1 inhibits bcl2l1 and bcl2b.
  bcl2b inhibits 106953891 [BAX]/106960487 [BAX]/106962490 [BAX].
  bcl2l1 inhibits 106953891 [BAX]/106960487 [BAX]/106962490 [BAX].
  siah1 acts indirectly on 106935709 [CYC] group (106935709 [CYC], 106945347 [CYC], 106945376 [CYC], 106954415 [CYC], 106961421 [CYC]).
  106935709 [CYC] group activates casp9.
  casp9 activates casp3a/106934607 [CASP3].
  106936141 [IGFBP3]/106948623 [IGFBP3] inhibits igf3/igf1.
  atr activates chek1 and tp53 by phosphorylation.
  chek1 activates tp53 by phosphorylation.
  apaf1 activates casp9.
  mdm4 activates mdm2.
  mdm4 inhibits tp53.
  ppp1r13l inhibits tp53.

Genes:
  bcl2l1 (106934467): LOW QUALITY PROTEIN: bcl-2-like protein 1 [K04570]
  106934607: caspase-3-like [K02187; EC 3.4.22.56]
  ccne1 (106935036): G1/S-specific cyclin-E1 isoform X1 [K06626]
  tp73 (106935459): tumor protein p73 isoform X1 [K10148]
  atm (106935516): serine-protein kinase ATM isoform X1 [K04728; EC 2.7.11.1]
  106935580: CD82 antigen-like isoform X1 [K06509]
  106935709: cytochrome c [K08738]
  aifm2 (106935887): apoptosis-inducing factor 2 [K22745]
  106936137: tumor necrosis factor receptor superfamily member 10A/B [K04722]
  106936141: insulin-like growth factor-binding protein 3 [K10138]
  ccndx (106936725): G1/S-specific cyclin-D2 [K10151]
  106937458: cyclin-dependent kinase inhibitor 1A [K06625]
  cdk1 (106937569): cyclin-dependent kinase 1 [K02087; EC 2.7.11.22, 2.7.11.23]
  gadd45b (106939193): growth arrest and DNA damage-inducible protein GADD45 beta [K04402]
  tsc2 (106939438): tuberin isoform X1 [K07207]
  cd82 (106939452): CD82 antigen [K06509]
  106939814: growth arrest and DNA-damage-inducible protein [K04402]
  106939815: growth arrest and DNA-damage-inducible protein [K04402]
  chek2 (106940749): serine/threonine-protein kinase Chk2 isoform X1 [K06641; EC 2.7.11.1]
  rchy1 (106940896): RING finger and CHY zinc finger domain-containing protein 1 [K10144; EC 2.3.2.27]
  gadd45ga (106941141): growth arrest and DNA damage-inducible protein GADD45 gamma [K04402]
  cdkn1d (106941275): cyclin-dependent kinase inhibitor 1A [K06625]
  ccnd1 (106941969): G1/S-specific cyclin-D1 [K04503]
  pidd1 (106942003): p53-induced death domain-containing protein 1 [K10130]
  106945347: cytochrome c [K08738]
  106945376: cytochrome c [K08738]
  ccnb2 (106945561): G2/mitotic-specific cyclin-B2 [K21770]
  tp53 (106945775): cellular tumor antigen p53 [K04451]
  zmat3 (106946034): zinc finger matrin-type protein 3 isoform X1 [K10137]
  siah1 (106946279): E3 ubiquitin-protein ligase SIAH1 isoform X1 [K04506; EC 2.3.2.27]
  steap3 (106946496): metalloreductase STEAP3 isoform X1 [K10142; EC 1.16.1.-]
  sesn1 (106946700): sestrin-1 isoform X1 [K10141]
  106947072: protein shisa-5-like [K10135]
  106947673: phosphatidylinositol 3,4,5-trisphosphate 3-phosphatase and dual-specificity protein phosphatase PTEN isoform X1 [K01110; EC 3.1.3.16, 3.1.3.48, 3.1.3.67]
  fas (106947675): tumor necrosis factor receptor superfamily member 6 [K04390]
  atr (106947759): serine/threonine-protein kinase ATR isoform X1 [K06640; EC 2.7.11.1]
  106947780: growth arrest and DNA-damage-inducible protein [K04402]
  106948623: insulin-like growth factor-binding protein 3 [K10138]
  106949058: protein phosphatase 1D-like isoform X1 [K10147; EC 3.1.3.16]
  bcl2b (106949142): apoptosis regulator Bcl-2 [K02161]
  106949318: CD82 antigen-like [K06509]
  igf3 (106949561): insulin-like growth factor 1 [K05459]
  sesn4 (106949811): sestrin 1/3 [K10141]
  mdm4 (106950076): protein Mdm4 isoform X1 [K10127]
  rprml (106950753): reprimo, TP53-dependent G2 arrest mediator candidate [K10128]
  znf385a (106950806): zinc finger protein 385A [K26543]
  ei24 (106951580): etoposide-induced protein 2.4 homolog [K10134]
  rprm (106952815): protein reprimo [K10128]
  gorab (106952847): RAB6-interacting golgin [K19748]
  106953050: cyclin G2 [K10146]
  mdm2 (106953103): E3 ubiquitin-protein ligase Mdm2 isoform X1 [K06643; EC 2.3.2.27]
  cdk21 (106953297): cyclin-dependent kinase 6-like [K02091; EC 2.7.11.22]
  ccnd2a (106953382): G1/S-specific cyclin-D2 [K10151]
  gtse1 (106953491): G2 and S phase-expressed protein 1 isoform X1 [K10129]
  siva1 (106953639): apoptosis regulatory protein Siva [K22744]
  cdk6 (106953868): cyclin-dependent kinase 6 [K02091; EC 2.7.11.22]
  106953891: apoptosis regulator BAX-like [K02159]
  106954415: cytochrome c [K08738]
  106954434: zinc finger protein 385A [K26543]
  cdk2 (106954702): cyclin-dependent kinase 2 [K02206; EC 2.7.11.22]
  ccnd3 (106954847): G1/S-specific cyclin-D3 [K10152]
  cdkn1a (106954850): cyclin-dependent kinase inhibitor 1A [K06625]
  ccne2 (106955107): G1/S-specific cyclin-E2 [K06626]
  ccng1 (106955393): cyclin-G1 [K10145]
  ddb2 (106955817): DNA damage-binding protein 2 isoform X1 [K10140]
  serpine1 (106956049): plasminogen activator inhibitor 1 [K03982]
  chek1 (106956156): serine/threonine-protein kinase Chk1 [K02216; EC 2.7.11.1]
  106956175: G1/S-specific cyclin-D2 [K10151]
  rrm2b (106956493): ribonucleoside-diphosphate reductase subunit M2 B-like [K10808; EC 1.17.4.1]
  ppm1d (106957006): protein phosphatase 1D isoform X1 [K10147; EC 3.1.3.16]
  perp (106957381): p53 apoptosis effector related to PMP-22 [K10136]
  ccnb1 (106957659): G2/mitotic-specific cyclin-B1 [K05868]
  gadd45aa (106958301): growth arrest and DNA damage-inducible protein GADD45 alpha isoform X1 [K04402]
  rrm2 (106958472): ribonucleoside-diphosphate reductase subunit M2 [K10808; EC 1.17.4.1]
  casp8 (106958504): caspase-8-like [K04398; EC 3.4.22.61]
  106960034: thrombospondin 1 [K16857]
  106960487: apoptosis regulator BAX-like [K02159]
  igf1 (106960769): insulin-like growth factor I [K05459]
  thbs1b (106960788): thrombospondin-1 [K16857]
  sesn2 (106960824): sestrin 2 [K20394]
  cdk4 (106961113): cyclin-dependent kinase 4-like [K02089; EC 2.7.11.22]
  adgrb1a (106961129): brain-specific angiogenesis inhibitor 1 isoform X1 [K04596]
  106961421: cytochrome c [K08738]
  casp10 (106961428): caspase-8-like isoform X1 [K04398; EC 3.4.22.61]
  apaf1 (106961846): apoptotic protease-activating factor 1 [K02084]
  cop1 (106962110): E3 ubiquitin-protein ligase RFWD2 [K10143; EC 2.3.2.27]
  gadd45ab (106962281): growth arrest and DNA-damage-inducible protein [K04402]
  106962490: apoptosis regulator BAX-like [K02159]
  casp9 (106963026): caspase-9 [K04399; EC 3.4.22.62]
  ppp1r13l (106963167): relA-associated inhibitor isoform X1 [K27356]
  ccng2 (106963609): cyclin G2 [K10146]
  ptenb (106963907): phosphatidylinositol 3,4,5-trisphosphate 3-phosphatase and dual-specificity protein phosphatase PTEN isoform X1 [K01110; EC 3.1.3.16, 3.1.3.48, 3.1.3.67]
  tnfrsfa (106964002): tumor necrosis factor receptor superfamily member 10A/B [K04722]
  casp3a (106964569): caspase-3 isoform X1 [K02187; EC 3.4.22.56]
  ccnp (106964584): G2/mitotic-specific cyclin-B2 [K21770]
  bcl2l1 (106964932): bcl-2-like protein 1 [K04570]
  tp53i3 (106965031): quinone oxidoreductase PIG3 isoform X1 [K10133; EC 1.6.5.5]
  106965248: G1/S-specific cyclin-D2 [K10151]

Name of this pathway: p53 signaling pathway - Poecilia latipinna (sailfin molly)
KEGG pathway plai04115
Class: Cellular Processes > Cell growth and death

p53 activation is induced by a number of stress signals, including DNA damage, oxidative stress and activated oncogenes. The p53 protein is employed as a transcriptional activator of p53-regulated genes. This results in three major outputs; cell cycle arrest, cellular senescence or apoptosis. Other p53-regulated gene functions communicate with adjacent cells, repair the damaged DNA or set up positive and negative feedback loops that enhance or attenuate the functions of the p53 protein and integrate these stress responses with other signal transduction pathways.

Related pathways:
  Cell cycle; Apoptosis; Cellular senescence
